Model Exported from COBRA Toolbox (emilpaulitz/PCM): MetaCyc:phytyl diphosphate biosynthesis
Organism: Adiantum capillus-veneris
3 reactions and 10 genes.

1. tetrahydrogeranylgeranyl-diphosphate:NADP+ oxidoreductase (R08755), EC 1.3.1.-
   Nicotinamide adenine dinucleotide phosphate - reduced + H+, proton + Dihydrogeranylgeranyl diphosphate → Nicotinamide adenine dinucleotide phosphate + Tetrahydrogeranylgeranyl diphosphate  (chloroplast)
   Genes: At1g03630 or At1g15710 or At2g05990 or At4g13010 or At1g23740 or At1g74470 or At4g27440 or At3g17810 or At5g54190 or At5g18660
   Note: Imported from aragem model, gpr from Uniprot

2. phytyl-diphosphate:NADP+ oxidoreductase (R08756), EC 1.3.1.-
   Nicotinamide adenine dinucleotide phosphate - reduced + Tetrahydrogeranylgeranyl diphosphate → Nicotinamide adenine dinucleotide phosphate + 2 H+, proton + [PR010401] Phytyl_diphosphate  (chloroplast)
   Genes: At1g03630 or At1g15710 or At2g05990 or At4g13010 or At1g23740 or At1g74470 or At4g27440 or At3g17810 or At5g54190 or At5g18660
   Note: Imported from aragem model, gpr from Uniprot

3. dihydrogeranylgeranyl-diphosphate:NADP+ oxidoreductase (R08754), EC 1.3.1.-
   Nicotinamide adenine dinucleotide phosphate - reduced + 4 H+, proton + Geranylgeranyl_diphosphate → Nicotinamide adenine dinucleotide phosphate + Dihydrogeranylgeranyl diphosphate  (chloroplast)
   Genes: At1g03630 or At1g15710 or At2g05990 or At4g13010 or At1g23740 or At1g74470 or At4g27440 or At3g17810 or At5g54190 or At5g18660
   Note: Imported from aragem model, gpr from Uniprot